Xylose utilization in Brachypodium distachyon

Organism: Brachypodium distachyon. PlantSEED functional roles with their genes and reactions; genes were assigned by protein similarity to curated Arabidopsis enzymes.

Xylose isomerase (EC 5.3.1.5)
  genes: Bradi1g18550.2
  alpha-D-Xylose <=> D-Lyxulose
  beta-D-Xylose <=> D-Lyxulose
Xylulose kinase (EC 2.7.1.17)
  genes: Bradi1g19920.1, Bradi1g52670.1
  ATP + D-Lyxulose <=> ADP + H+ + D-Xylulose5-phosphate

Class: Carbohydrates

MetaCyc pathways covered: D-xylose degradation I